Organism: Adonisia turfae CCMR0081. Proteins placed by automatic annotation (unreviewed entries).

Sub-pathway: (R)-lactate from methylglyoxal
Step 1 of 2: lactoylglutathione lyase (EC 4.4.1.5). Genes: gloA (DXZ20_23390, A0A6M0RQL1)
  (R)-S-lactoylglutathione = methylglyoxal + glutathione [RHEA:19069]
Step 2 of 2: hydroxyacylglutathione hydrolase (EC 3.1.2.6). Genes: gloB (DXZ20_03480, A0A6M0RF02)
  an S-(2-hydroxyacyl)glutathione + H2O = a 2-hydroxy carboxylate + glutathione + H(+) [RHEA:21864]

Pathway: methylglyoxal degradation (secondary metabolite metabolism) in Adonisia turfae CCMR0081.
